Secologanin and strictosidine biosynthesis

Organism: Pinus taeda
Source: Plant Reactome R-PTA-1119438; GO: terpenoid biosynthetic process (GO:0016114)

Inferred computationally, by protein orthology, from the curated rice pathway; names of forms and residue numbers follow that pathway's proteins.

Parent pathway: Secondary metabolism

Steps in order:

Step 1: Aromatic-L-amino-acid decarboxylase
Reaction: L-Trp → CO2 + tryptamine
Location: cytosol
Catalyst: PITA_000052181-RA, aromatic-L-amino-acid decarboxylase activity (EC 4.1.1.28)
Where:
  L-Trp = L-tryptophan zwitterion
Followed by: step 2
Leads on, in another pathway, to: tryptamine+H2O+O2->ammonia+indole acetaldehyde+H2O2 (in IAA biosynthesis I); tryptamine+O2+NADPH->N-hydroxyl-tryptamine+H2O+NADP+ (in IAA biosynthesis I); tryptamine+NAD(P)H+H++O2->serotonin+NAD(P)++H2 (in Hydroxycinnamic acid serotonin amides biosynthesis)

Step 2: Strictosidine synthase
Reaction: tryptamine + secologanin → strictosidine + H2O
Location: cytosol
Catalyst: strictosidine synthase, strictosidine synthase activity (EC 3.5.99.13)
Where:
  strictosidine = 3alpha(S)-strictosidine
  strictosidine synthase = any of Homologues of strictosidine synthase (LOC_OS09G20700.1), Homologues of strictosidine synthase (LOC_OS10G39710.1), PITA_000060299-RA, Homologues of strictosidine synthase (LOC_OS07G42250.1)
  Homologues of strictosidine synthase (LOC_OS09G20700.1) = any of PITA_000022109-RA, PITA_000083227-RA, PITA_000052104-RA, PITA_000057483-RA, PITA_000091024-RA
  Homologues of strictosidine synthase (LOC_OS10G39710.1) = any of PITA_000000311-RA, PITA_000040361-RA, PITA_000070448-RA, PITA_000023087-RA, PITA_000046542-RA, PITA_000040362-RA, PITA_000016733-RA, PITA_000079763-RA
  Homologues of strictosidine synthase (LOC_OS07G42250.1) = any of PITA_000012870-RA, PITA_000012869-RA, PITA_000051959-RA, PITA_000012874-RA

Genes (19): PITA_000000311-RA, PITA_000012869-RA, PITA_000012870-RA, PITA_000012874-RA, PITA_000016733-RA, PITA_000022109-RA, PITA_000023087-RA, PITA_000040361-RA, PITA_000040362-RA, PITA_000046542-RA, PITA_000051959-RA, PITA_000052104-RA, PITA_000052181-RA, PITA_000057483-RA, PITA_000060299-RA, PITA_000070448-RA, PITA_000079763-RA, PITA_000083227-RA, PITA_000091024-RA